Organism: Setaria italica
Source: PlantRegMap (part 1 of 4)
Method: promoter scan with the factor's binding motif, no further support

Genes with the motif in their promoter (6810):
Seita.3G307400, Seita.2G047400, Seita.2G047200, Seita.7G183600, Seita.9G037300, Seita.2G039600, Seita.5G191500, Seita.2G209700, Seita.3G037200, Seita.2G055600, Seita.9G402500, Seita.3G376700, Seita.5G238300, Seita.5G177300, Seita.5G231000, Seita.2G411300, Seita.7G225100, Seita.2G240200, Seita.7G006000, Seita.9G503900, Seita.1G353800, Seita.2G223600, Seita.1G144600, Seita.1G290100, Seita.2G176300,
Seita.9G319100, Seita.6G020300, Seita.9G198000, Seita.6G109000, Seita.1G231100, Seita.3G388400, Seita.1G340000, Seita.1G204300, Seita.1G147100, Seita.8G026800, Seita.1G009100, Seita.1G354600, Seita.4G201100, Seita.5G017300, Seita.1G020300, Seita.6G150700, Seita.9G232900, Seita.7G283300, Seita.6G202900, Seita.J002500, Seita.7G056700, Seita.3G198700, Seita.2G191700, Seita.2G132800, Seita.1G349900,
Seita.3G116100, Seita.6G005100, Seita.1G159900, Seita.6G206700, Seita.2G081800, Seita.5G007400, Seita.9G153100, Seita.5G444100, Seita.4G097800, Seita.9G112300, Seita.9G166900, Seita.7G077900, Seita.6G232600, Seita.2G435100, Seita.2G420500, Seita.3G372300, Seita.5G424500, Seita.9G523500, Seita.1G371000, Seita.5G385300, Seita.2G013400, Seita.2G221600, Seita.3G361600, Seita.9G169700, Seita.7G042200,
Seita.9G452700, Seita.3G367500, Seita.2G105400, Seita.3G372600, Seita.9G289700, Seita.5G466000, Seita.9G171800, Seita.3G182300, Seita.5G305000, Seita.9G426500, Seita.6G083900, Seita.9G078600, Seita.1G156400, Seita.6G128700, Seita.8G198500, Seita.7G292900, Seita.3G062900, Seita.2G134400, Seita.3G374800, Seita.9G242700, Seita.6G032900, Seita.6G058400, Seita.3G039700, Seita.9G129900, Seita.3G260300,
Seita.2G429900, Seita.9G103700, Seita.1G162900, Seita.7G022100, Seita.8G065300, Seita.8G211500, Seita.5G416600, Seita.2G222000, Seita.1G191700, Seita.5G108500, Seita.8G156400, Seita.8G127300, Seita.9G229200, Seita.9G344300, Seita.9G535500, Seita.5G250200, Seita.1G049500, Seita.5G073300, Seita.7G299900, Seita.1G141800, Seita.8G192200, Seita.9G324700, Seita.5G461800, Seita.5G356200, Seita.6G249600,
Seita.1G002800, Seita.1G235000, Seita.1G122200, Seita.9G517100, Seita.6G098500, Seita.4G070400, Seita.9G296000, Seita.4G096400, Seita.5G062300, Seita.6G124500, Seita.3G383600, Seita.7G321400, Seita.5G414000, Seita.5G183600, Seita.9G554700, Seita.5G298300, Seita.1G018700, Seita.2G015200, Seita.6G036400, Seita.9G087700, Seita.9G375400, Seita.7G102100, Seita.4G286800, Seita.9G383900, Seita.9G517400,
Seita.9G098400, Seita.6G144700, Seita.2G259300, Seita.8G152600, Seita.8G227600, Seita.1G240900, Seita.9G256300, Seita.8G178100, Seita.4G135600, Seita.2G152900, Seita.2G353200, Seita.5G033100, Seita.6G230200, Seita.7G119300, Seita.6G084500, Seita.3G298500, Seita.3G191100, Seita.4G012400, Seita.9G543300, Seita.3G216700, Seita.8G058500, Seita.9G495600, Seita.5G130900, Seita.2G426200, Seita.7G197800,
Seita.7G081900, Seita.3G353200, Seita.4G281900, Seita.3G110400, Seita.2G434100, Seita.1G375600, Seita.6G015700, Seita.6G053200, Seita.5G151300, Seita.9G121100, Seita.1G148500, Seita.5G451100, Seita.1G281000, Seita.7G045500, Seita.8G085300, Seita.2G186700, Seita.2G336500, Seita.9G142900, Seita.5G122100, Seita.5G421700, Seita.2G246700, Seita.8G089200, Seita.3G002500, Seita.3G134900, Seita.9G136900,
Seita.4G004900, Seita.8G025500, Seita.3G252500, Seita.1G154700, Seita.5G268400, Seita.1G020000, Seita.4G012700, Seita.4G015300, Seita.6G204600, Seita.4G226800, Seita.5G230400, Seita.1G021400, Seita.8G026700, Seita.6G069200, Seita.3G194000, Seita.3G406900, Seita.7G172800, Seita.5G061700, Seita.3G112500, Seita.6G176200, Seita.9G481800, Seita.4G165000, Seita.5G463300, Seita.9G294100, Seita.3G280100,
Seita.8G200200, Seita.2G127600, Seita.3G199600, Seita.1G116500, Seita.2G199300, Seita.8G220900, Seita.5G231900, Seita.5G056100, Seita.3G400500, Seita.7G115300, Seita.8G119800, Seita.5G006800, Seita.9G347100, Seita.2G327100, Seita.3G290800, Seita.2G014200, Seita.5G152200, Seita.2G254400, Seita.2G333600, Seita.7G236700, Seita.5G282100, Seita.7G140900, Seita.6G088300, Seita.8G168200, Seita.9G131900,
Seita.4G044800, Seita.8G042600, Seita.3G216500, Seita.5G270900, Seita.8G084600, Seita.5G012900, Seita.9G231500, Seita.3G056900, Seita.4G032900, Seita.5G423700, Seita.8G155100, Seita.2G333500, Seita.2G405000, Seita.8G093500, Seita.9G257000, Seita.2G055200, Seita.6G165700, Seita.4G058500, Seita.6G172400, Seita.5G246500, Seita.6G189300, Seita.2G021600, Seita.9G474200, Seita.5G444300, Seita.1G267100,
Seita.1G012200, Seita.7G049600, Seita.7G152500, Seita.1G340200, Seita.5G266500, Seita.8G026500, Seita.1G150300, Seita.3G241400, Seita.5G030000, Seita.9G185100, Seita.8G062700, Seita.5G293600, Seita.8G193100, Seita.5G087000, Seita.5G393600, Seita.5G112700, Seita.9G070300, Seita.1G021500, Seita.2G444900, Seita.7G248200, Seita.3G002700, Seita.4G199900, Seita.7G003400, Seita.7G234600, Seita.8G136900,
Seita.5G237200, Seita.7G019900, Seita.9G578900, Seita.1G068300, Seita.5G470200, Seita.7G016100, Seita.2G059800, Seita.6G051800, Seita.6G017600, Seita.9G418700, Seita.4G008100, Seita.6G179000, Seita.9G475600, Seita.8G024500, Seita.3G375100, Seita.1G348600, Seita.5G260800, Seita.2G001100, Seita.1G370300, Seita.5G359600, Seita.8G064100, Seita.8G086400, Seita.5G295700, Seita.3G118400, Seita.9G326800,
Seita.9G542600, Seita.6G214200, Seita.1G298700, Seita.1G030900, Seita.2G168900, Seita.9G294700, Seita.8G213400, Seita.9G158700, Seita.9G310600, Seita.1G142100, Seita.5G311200, Seita.3G089800, Seita.2G289700, Seita.7G325700, Seita.2G104100, Seita.5G407200, Seita.2G315400, Seita.1G080900, Seita.8G070200, Seita.1G358100, Seita.7G038900, Seita.8G102400, Seita.1G291200, Seita.6G043200, Seita.9G161200,
Seita.8G043700, Seita.7G040700, Seita.1G309900, Seita.6G045500, Seita.2G020600, Seita.5G041900, Seita.3G072500, Seita.9G161100, Seita.5G159400, Seita.7G082100, Seita.9G380200, Seita.9G310800, Seita.1G359900, Seita.1G123900, Seita.9G500100, Seita.3G378700, Seita.1G259200, Seita.5G427600, Seita.2G143200, Seita.9G178200, Seita.9G407700, Seita.2G161800, Seita.3G338200, Seita.9G378800, Seita.2G102400,
Seita.3G335000, Seita.3G329700, Seita.9G580900, Seita.9G271400, Seita.1G221800, Seita.5G245900, Seita.5G425100, Seita.9G164800, Seita.9G118400, Seita.3G007200, Seita.1G196800, Seita.7G107100, Seita.2G362100, Seita.9G092300, Seita.4G242500, Seita.5G089200, Seita.6G044000, Seita.9G363000, Seita.1G183700, Seita.5G032700, Seita.9G069200, Seita.8G104600, Seita.2G061000, Seita.4G119800, Seita.5G238900,
Seita.4G097500, Seita.8G236800, Seita.9G578400, Seita.3G228600, Seita.5G021000, Seita.2G283000, Seita.5G325000, Seita.9G568700, Seita.7G169700, Seita.2G021200, Seita.2G030700, Seita.2G136700, Seita.3G265700, Seita.2G402800, Seita.3G108900, Seita.7G237100, Seita.7G318000, Seita.2G054700, Seita.6G010600, Seita.7G083200, Seita.9G033900, Seita.4G280300, Seita.4G224900, Seita.1G328700, Seita.5G455700,
Seita.1G007300, Seita.5G228600, Seita.5G278000, Seita.9G326500, Seita.8G114100, Seita.8G210400, Seita.7G042000, Seita.9G564200, Seita.7G292200, Seita.3G126400, Seita.9G010300, Seita.4G193100, Seita.2G196200, Seita.1G076000, Seita.5G415300, Seita.8G244200, Seita.9G063700, Seita.5G393300, Seita.9G420600, Seita.5G214900, Seita.7G335300, Seita.3G381900, Seita.9G162000, Seita.8G023800, Seita.2G022500,
Seita.9G461300, Seita.3G069300, Seita.8G250500, Seita.2G022400, Seita.9G344600, Seita.3G317800, Seita.4G159100, Seita.6G085800, Seita.9G155100, Seita.2G016300, Seita.1G112400, Seita.9G109400, Seita.4G146200, Seita.7G298000, Seita.7G064200, Seita.1G045100, Seita.5G209200, Seita.9G513400, Seita.3G390200, Seita.7G253400, Seita.5G109500, Seita.5G033900, Seita.3G402400, Seita.1G054000, Seita.2G113900,
Seita.2G101000, Seita.2G402300, Seita.5G069600, Seita.3G116400, Seita.2G041900, Seita.9G439900, Seita.1G063600, Seita.6G108200, Seita.3G270200, Seita.3G037400, Seita.2G322700, Seita.9G493700, Seita.9G099400, Seita.3G332600, Seita.7G052800, Seita.1G060900, Seita.9G233000, Seita.6G101900, Seita.2G052500, Seita.7G306000, Seita.2G022300, Seita.2G106000, Seita.7G028100, Seita.7G292300, Seita.8G030200,
Seita.1G366400, Seita.6G130100, Seita.6G000200, Seita.1G039600, Seita.2G330300, Seita.5G352600, Seita.3G225500, Seita.7G075300, Seita.4G163400, Seita.3G183000, Seita.5G408300, Seita.7G029700, Seita.2G206000, Seita.7G257100, Seita.1G008700, Seita.6G168600, Seita.2G269500, Seita.2G082700, Seita.2G140000, Seita.6G096100, Seita.1G020500, Seita.5G210800, Seita.8G101400, Seita.9G441800, Seita.6G034700,
Seita.3G082400, Seita.2G036700, Seita.5G157600, Seita.5G154500, Seita.6G043000, Seita.2G136300, Seita.4G076800, Seita.1G105800, Seita.5G451500, Seita.3G377300, Seita.3G115600, Seita.9G066100, Seita.4G222800, Seita.7G197300, Seita.8G202500, Seita.2G136000, Seita.9G261400, Seita.3G246800, Seita.4G156000, Seita.4G176500, Seita.9G264600, Seita.4G031000, Seita.5G038500, Seita.2G195800, Seita.8G013100,
Seita.5G371500, Seita.8G035500, Seita.5G013300, Seita.8G243000, Seita.6G015600, Seita.4G271300, Seita.1G200600, Seita.5G264100, Seita.3G185500, Seita.2G328400, Seita.5G141100, Seita.4G225500, Seita.6G017900, Seita.2G150200, Seita.9G487700, Seita.7G154000, Seita.1G300300, Seita.4G069700, Seita.5G129900, Seita.7G129200, Seita.9G041900, Seita.1G316800, Seita.4G006800, Seita.9G386800, Seita.3G078600,
Seita.5G286100, Seita.5G437300, Seita.3G222700, Seita.4G093200, Seita.1G267300, Seita.4G189800, Seita.7G007100, Seita.6G080600, Seita.1G245900, Seita.3G357200, Seita.8G092800, Seita.J026500, Seita.7G183500, Seita.6G033800, Seita.9G490300, Seita.3G284200, Seita.9G300000, Seita.8G175100, Seita.4G064600, Seita.5G318200, Seita.8G186500, Seita.1G362700, Seita.2G101500, Seita.8G167200, Seita.1G295900,
Seita.9G154800, Seita.6G128000, Seita.1G355400, Seita.7G064800, Seita.6G184000, Seita.9G228400, Seita.1G264900, Seita.8G061000, Seita.1G016200, Seita.4G034300, Seita.5G181800, Seita.3G370600, Seita.6G133300, Seita.9G257800, Seita.9G319500, Seita.4G106700, Seita.5G254200, Seita.7G284800, Seita.5G156700, Seita.9G084800, Seita.7G001600, Seita.2G120800, Seita.9G164700, Seita.2G169300, Seita.4G081200,
Seita.2G440500, Seita.6G073900, Seita.3G108800, Seita.7G314300, Seita.2G411700, Seita.3G323400, Seita.8G043100, Seita.2G345400, Seita.9G576800, Seita.5G300900, Seita.5G231200, Seita.1G322000, Seita.7G060800, Seita.9G008200, Seita.9G342800, Seita.5G153800, Seita.1G231600, Seita.5G390900, Seita.4G025900, Seita.7G322200, Seita.3G172800, Seita.1G003200, Seita.8G040500, Seita.8G083700, Seita.9G166300,
Seita.8G219600, Seita.5G461700, Seita.5G145300, Seita.6G012400, Seita.2G084400, Seita.5G090300, Seita.9G324000, Seita.3G035800, Seita.8G096600, Seita.6G225400, Seita.1G015100, Seita.5G441900, Seita.2G340400, Seita.9G524800, Seita.5G413000, Seita.5G357600, Seita.9G374500, Seita.5G185100, Seita.9G203900, Seita.4G233000, Seita.2G247700, Seita.2G269300, Seita.5G235400, Seita.3G112100, Seita.7G096500,
Seita.2G374000, Seita.6G236500, Seita.7G082400, Seita.1G101600, Seita.3G132700, Seita.2G152000, Seita.9G110500, Seita.9G482700, Seita.4G124400, Seita.7G246500, Seita.6G079700, Seita.3G386000, Seita.3G382700, Seita.7G079900, Seita.4G213800, Seita.7G238100, Seita.2G444200, Seita.7G119100, Seita.7G135400, Seita.6G186200, Seita.6G249400, Seita.1G379700, Seita.2G061200, Seita.6G123500, Seita.J003600,
Seita.6G124700, Seita.4G198900, Seita.6G215500, Seita.8G110900, Seita.2G176400, Seita.3G344800, Seita.1G054500, Seita.2G268500, Seita.7G037800, Seita.2G281500, Seita.6G007500, Seita.9G570800, Seita.2G187100, Seita.7G241200, Seita.3G375600, Seita.7G179300, Seita.9G386300, Seita.1G293500, Seita.5G120000, Seita.2G222900, Seita.3G397300, Seita.3G001000, Seita.6G233100, Seita.3G154600, Seita.2G117200,
Seita.9G570700, Seita.9G317400, Seita.2G053200, Seita.5G463700, Seita.1G057900, Seita.2G258900, Seita.2G117700, Seita.4G263700, Seita.4G021400, Seita.2G052700, Seita.2G183900, Seita.1G211600, Seita.5G465800, Seita.1G213100, Seita.2G398600, Seita.9G069000, Seita.4G099900, Seita.6G075900, Seita.7G082300, Seita.8G239700, Seita.2G219000, Seita.3G044200, Seita.2G023600, Seita.3G283600, Seita.2G177200,
Seita.8G243200, Seita.2G273000, Seita.9G338300, Seita.1G217900, Seita.7G217400, Seita.9G239600, Seita.6G037600, Seita.4G151100, Seita.9G241900, Seita.3G397400, Seita.2G351300, Seita.4G147600, Seita.2G159100, Seita.4G049400, Seita.3G266600, Seita.2G003800, Seita.1G032600, Seita.5G214000, Seita.5G073700, Seita.4G199800, Seita.2G107000, Seita.9G522600, Seita.5G460700, Seita.5G166100, Seita.3G109500,
Seita.1G336400, Seita.4G277500, Seita.3G240500, Seita.5G305400, Seita.9G283300, Seita.3G211300, Seita.7G149500, Seita.9G003300, Seita.7G073900, Seita.9G499900, Seita.J012000, Seita.3G084200, Seita.4G090300, Seita.6G036000, Seita.3G161000, Seita.2G105600, Seita.4G029600, Seita.1G321400, Seita.2G062600, Seita.9G018000, Seita.4G208800, Seita.7G234400, Seita.1G167200, Seita.2G311300, Seita.9G362300,
Seita.1G110800, Seita.5G310000, Seita.1G134500, Seita.6G143300, Seita.J003700, Seita.9G187700, Seita.6G149000, Seita.5G183300, Seita.4G246700, Seita.5G040200, Seita.2G117100, Seita.2G062700, Seita.2G136600, Seita.9G384200, Seita.7G294900, Seita.5G465900, Seita.9G044200, Seita.1G049000, Seita.7G207800, Seita.1G137400, Seita.2G271000, Seita.4G097100, Seita.9G383700, Seita.4G088500, Seita.4G120500,
Seita.1G376100, Seita.1G358500, Seita.9G429300, Seita.9G498900, Seita.3G389500, Seita.6G037300, Seita.7G067500, Seita.7G210700, Seita.3G072600, Seita.7G117100, Seita.3G078100, Seita.2G362200, Seita.6G252400, Seita.5G069000, Seita.9G118700, Seita.9G551800, Seita.5G359500, Seita.9G352500, Seita.9G378900, Seita.2G210000, Seita.7G186000, Seita.9G341900, Seita.7G085400, Seita.8G244700, Seita.4G005000,
Seita.5G222600, Seita.3G291400, Seita.2G052900, Seita.8G171600, Seita.9G176000, Seita.7G204600, Seita.2G361600, Seita.5G146000, Seita.9G142500, Seita.7G309100, Seita.2G133000, Seita.6G165500, Seita.6G033100, Seita.7G058600, Seita.2G305300, Seita.2G207800, Seita.8G052100, Seita.1G119500, Seita.9G265000, Seita.8G205300, Seita.9G300600, Seita.7G294000, Seita.9G467400, Seita.4G199000, Seita.8G148600,
Seita.4G242200, Seita.8G222700, Seita.5G019800, Seita.1G130900, Seita.1G233000, Seita.6G017300, Seita.8G180100, Seita.6G222700, Seita.6G179400, Seita.9G274500, Seita.7G176700, Seita.6G159800, Seita.3G031800, Seita.4G204500, Seita.2G135700, Seita.1G295500, Seita.8G156000, Seita.2G040400, Seita.8G010200, Seita.1G290300, Seita.9G016700, Seita.3G394400, Seita.8G069700, Seita.3G165700, Seita.4G221800,
Seita.1G281200, Seita.1G118200, Seita.7G208900, Seita.8G173400, Seita.7G244800, Seita.5G157800, Seita.9G185400, Seita.2G286600, Seita.4G136400, Seita.5G131700, Seita.3G073100, Seita.5G170600, Seita.3G118700, Seita.1G062700, Seita.4G238900, Seita.3G024000, Seita.9G028600, Seita.7G072600, Seita.1G245100, Seita.9G408600, Seita.3G389000, Seita.4G084700, Seita.1G038600, Seita.9G538000, Seita.4G186200,
Seita.5G063700, Seita.1G151800, Seita.9G087400, Seita.1G372200, Seita.1G028100, Seita.3G340900, Seita.9G113300, Seita.2G334700, Seita.3G090700, Seita.7G289800, Seita.7G179100, Seita.2G130000, Seita.3G106900, Seita.3G002600, Seita.9G549300, Seita.1G167900, Seita.7G110500, Seita.9G185900, Seita.2G108000, Seita.6G246400, Seita.1G003300, Seita.2G266400, Seita.5G333300, Seita.2G424600, Seita.J011900,
Seita.5G027800, Seita.1G251300, Seita.3G266700, Seita.6G081900, Seita.9G016200, Seita.5G045100, Seita.3G379200, Seita.7G147200, Seita.4G117200, Seita.1G259800, Seita.9G097700, Seita.2G143700, Seita.3G014300, Seita.5G315300, Seita.7G100200, Seita.1G228900, Seita.3G257000, Seita.9G001500, Seita.2G121000, Seita.5G331800, Seita.7G304900, Seita.3G210900, Seita.9G575400, Seita.7G029600, Seita.2G030000,
Seita.5G114700, Seita.2G390000, Seita.8G022000, Seita.2G367600, Seita.7G243800, Seita.9G227600, Seita.6G016100, Seita.9G500000, Seita.8G078400, Seita.5G352400, Seita.3G388600, Seita.1G115500, Seita.6G154100, Seita.6G016500, Seita.3G211200, Seita.9G446500, Seita.7G187400, Seita.3G099900, Seita.6G237800, Seita.1G362200, Seita.3G019300, Seita.9G316400, Seita.3G382300, Seita.2G166100, Seita.4G102800,
Seita.6G015000, Seita.2G005000, Seita.9G445500, Seita.9G430200, Seita.1G361700, Seita.8G004400, Seita.5G365800, Seita.8G252700, Seita.7G286900, Seita.6G077600, Seita.9G373600, Seita.9G196800, Seita.9G350900, Seita.8G250700, Seita.5G113300, Seita.9G570300, Seita.7G175100, Seita.4G043800, Seita.3G215800, Seita.3G345200, Seita.5G226500, Seita.6G224800, Seita.3G373600, Seita.5G183100, Seita.3G270000,
Seita.4G103800, Seita.5G025800, Seita.1G305800, Seita.5G269600, Seita.6G015900, Seita.1G327600, Seita.5G009300, Seita.2G091000, Seita.7G063400, Seita.1G137600, Seita.7G008800, Seita.6G224300, Seita.6G229400, Seita.3G001300, Seita.8G179300, Seita.2G253600, Seita.3G313700, Seita.5G428700, Seita.5G140200, Seita.8G050600, Seita.5G007600, Seita.3G144900, Seita.8G130100, Seita.6G192000, Seita.7G181900,
Seita.4G290700, Seita.2G410000, Seita.1G293400, Seita.5G128700, Seita.5G253800, Seita.4G273900, Seita.4G124100, Seita.1G074900, Seita.5G469300, Seita.3G281700, Seita.9G434900, Seita.7G037000, Seita.2G261200, Seita.9G315300, Seita.6G198600, Seita.3G374000, Seita.9G406500, Seita.9G065300, Seita.3G181800, Seita.7G176600, Seita.3G291700, Seita.4G156100, Seita.1G127400, Seita.6G236200, Seita.9G414700,
Seita.3G376600, Seita.6G045000, Seita.1G082200, Seita.8G162600, Seita.9G313100, Seita.9G212400, Seita.8G218300, Seita.9G396900, Seita.9G482500, Seita.2G343900, Seita.3G067500, Seita.1G292300, Seita.5G125300, Seita.9G105500, Seita.9G236600, Seita.3G292400, Seita.5G103500, Seita.9G149400, Seita.2G379800, Seita.6G082500, Seita.5G270000, Seita.2G361900, Seita.9G543200, Seita.7G156600, Seita.9G329900,
Seita.4G195700, Seita.9G539600, Seita.5G378800, Seita.4G014000, Seita.2G215700, Seita.2G242300, Seita.8G117500, Seita.9G267600, Seita.9G477000, Seita.2G265700, Seita.1G064500, Seita.5G157300, Seita.5G158000, Seita.9G522800, Seita.6G079600, Seita.4G131300, Seita.1G129400, Seita.7G194000, Seita.5G464000, Seita.4G209100, Seita.1G047300, Seita.J001900, Seita.3G160700, Seita.3G157000, Seita.4G266000,
Seita.2G183600, Seita.5G072400, Seita.5G229900, Seita.3G124000, Seita.5G352800, Seita.3G065100, Seita.3G231700, Seita.1G002000, Seita.2G264500, Seita.8G203300, Seita.9G012400, Seita.6G193600, Seita.3G369000, Seita.1G084600, Seita.7G205100, Seita.1G089600, Seita.8G083600, Seita.7G150200, Seita.8G026200, Seita.9G431800, Seita.7G272100, Seita.5G145700, Seita.9G430600, Seita.1G256700, Seita.1G280400,
Seita.2G067300, Seita.4G035600, Seita.5G285000, Seita.5G032200, Seita.3G191300, Seita.3G274900, Seita.7G068900, Seita.6G062500, Seita.3G238700, Seita.3G386200, Seita.9G312600, Seita.9G267000, Seita.2G197200, Seita.7G083700, Seita.8G056600, Seita.7G046000, Seita.3G101300, Seita.9G212100, Seita.3G379900, Seita.7G231300, Seita.2G198700, Seita.5G096200, Seita.5G162800, Seita.2G164500, Seita.3G337100,
Seita.7G269100, Seita.3G306900, Seita.6G017000, Seita.7G105900, Seita.7G256100, Seita.5G164900, Seita.1G273600, Seita.2G124900, Seita.5G061500, Seita.9G333500, Seita.9G373800, Seita.8G239300, Seita.3G145300, Seita.9G224500, Seita.8G024100, Seita.4G132700, Seita.4G219300, Seita.3G009200, Seita.1G038200, Seita.6G230700, Seita.1G215900, Seita.5G413200, Seita.6G048500, Seita.8G006300, Seita.9G123300,
Seita.7G068400, Seita.5G243800, Seita.1G080700, Seita.9G440300, Seita.4G071800, Seita.6G205000, Seita.6G126900, Seita.6G232900, Seita.7G033200, Seita.3G239900, Seita.2G119200, Seita.9G253400, Seita.7G011600, Seita.6G028700, Seita.9G132100, Seita.1G304500, Seita.4G128900, Seita.5G134500, Seita.7G275200, Seita.9G280000, Seita.5G234700, Seita.3G320600, Seita.5G100700, Seita.6G234400, Seita.7G250300,
Seita.5G240200, Seita.4G124000, Seita.2G320400, Seita.3G056700, Seita.7G098600, Seita.8G048200, Seita.8G228100, Seita.9G174000, Seita.9G224600, Seita.3G387300, Seita.9G357400, Seita.8G240400, Seita.7G200700, Seita.6G037000, Seita.8G055300, Seita.1G160200, Seita.9G206200, Seita.5G338800, Seita.5G453000, Seita.2G224500, Seita.2G138700, Seita.8G060600, Seita.3G036600, Seita.6G014700, Seita.4G107500,
Seita.6G103000, Seita.9G092600, Seita.8G025100, Seita.9G507000, Seita.2G218100, Seita.2G085500, Seita.5G025400, Seita.2G344000, Seita.4G076100, Seita.5G113000, Seita.9G030700, Seita.2G184600, Seita.8G099800, Seita.7G269600, Seita.9G427400, Seita.5G199600, Seita.9G368000, Seita.4G224600, Seita.3G290300, Seita.9G433300, Seita.4G045900, Seita.7G149000, Seita.1G086500, Seita.7G067900, Seita.9G301500,
Seita.1G109600, Seita.1G264700, Seita.9G304600, Seita.6G138200, Seita.4G222100, Seita.1G362400, Seita.9G310300, Seita.7G265300, Seita.5G008000, Seita.5G318600, Seita.6G162600, Seita.7G286800, Seita.9G411200, Seita.5G080400, Seita.1G190100, Seita.4G210700, Seita.9G416200, Seita.9G515300, Seita.7G299400, Seita.3G286900, Seita.7G053900, Seita.8G041600, Seita.1G107500, Seita.5G191700, Seita.5G147200,
Seita.7G142800, Seita.4G272000, Seita.5G249100, Seita.8G111800, Seita.1G028500, Seita.8G017700, Seita.5G282900, Seita.9G454400, Seita.1G379300, Seita.9G389400, Seita.3G070200, Seita.5G391200, Seita.9G017200, Seita.9G388500, Seita.6G122900, Seita.2G003700, Seita.2G220700, Seita.4G177100, Seita.3G062700, Seita.5G076600, Seita.5G024600, Seita.5G172800, Seita.9G059900, Seita.6G075300, Seita.2G085400,
Seita.8G095500, Seita.2G204700, Seita.1G058800, Seita.9G564800, Seita.7G161400, Seita.3G128000, Seita.5G254600, Seita.7G110200, Seita.5G154200, Seita.7G323200, Seita.7G064300, Seita.1G013100, Seita.4G289900, Seita.6G139800, Seita.2G313000, Seita.3G407000, Seita.4G084200, Seita.1G113200, Seita.2G173300, Seita.9G376500, Seita.9G105100, Seita.3G382900, Seita.5G118400, Seita.2G104500, Seita.5G022400,
Seita.9G041000, Seita.7G251500, Seita.1G019100, Seita.4G127900, Seita.2G112800, Seita.2G217600, Seita.6G047300, Seita.2G218200, Seita.1G210500, Seita.8G095000, Seita.9G334000, Seita.1G291700, Seita.J011500, Seita.3G288400, Seita.9G098100, Seita.7G146400, Seita.8G063600, Seita.2G059300, Seita.9G067200, Seita.8G237800, Seita.4G191100, Seita.3G215000, Seita.5G437800, Seita.5G428900, Seita.2G412000,
Seita.7G274700, Seita.9G098300, Seita.8G004300, Seita.9G271600, Seita.5G207200, Seita.5G068800, Seita.9G431500, Seita.3G078700, Seita.2G329800, Seita.9G425900, Seita.2G181800, Seita.1G154300, Seita.2G290700, Seita.2G037900, Seita.6G111700, Seita.9G484200, Seita.9G255600, Seita.7G196100, Seita.6G193500, Seita.2G353500, Seita.6G019700, Seita.1G378200, Seita.9G110900, Seita.2G015400, Seita.2G107200,
Seita.4G011200, Seita.3G260900, Seita.1G095400, Seita.2G048000, Seita.3G038800, Seita.6G057000, Seita.9G430400, Seita.7G140500, Seita.5G358600, Seita.9G088900, Seita.7G334000, Seita.9G273900, Seita.9G088500, Seita.9G260800, Seita.6G027500, Seita.1G054700, Seita.3G154800, Seita.2G437600, Seita.1G177200, Seita.9G229700, Seita.9G538200, Seita.1G175700, Seita.9G160600, Seita.4G127200, Seita.9G228200,
Seita.2G419300, Seita.9G056600, Seita.3G240900, Seita.5G052500, Seita.2G370900, Seita.4G126600, Seita.3G129700, Seita.1G178100, Seita.7G099900, Seita.1G326600, Seita.2G379100, Seita.5G191900, Seita.8G195100, Seita.5G468600, Seita.6G105400, Seita.9G097200, Seita.9G244600, Seita.6G018200, Seita.5G047600, Seita.5G179200, Seita.3G355900, Seita.1G001600, Seita.8G019000, Seita.8G066400, Seita.6G086800,
Seita.1G039900, Seita.8G122100, Seita.5G380800, Seita.5G295900, Seita.1G113100, Seita.9G510000, Seita.7G241400, Seita.1G119400, Seita.2G114300, Seita.7G131500, Seita.4G278700, Seita.J003900, Seita.1G067100, Seita.1G012500, Seita.7G129100, Seita.9G141400, Seita.9G219600, Seita.2G119100, Seita.6G047900, Seita.4G148200, Seita.6G205800, Seita.4G002800, Seita.6G214300, Seita.1G143100, Seita.3G128700,
Seita.6G016300, Seita.7G024600, Seita.1G090200, Seita.3G370100, Seita.9G374200, Seita.2G417700, Seita.9G310500, Seita.6G128100, Seita.7G252200, Seita.9G457000, Seita.3G339900, Seita.5G046300, Seita.1G128800, Seita.8G149500, Seita.4G202100, Seita.7G252300, Seita.1G228700, Seita.5G301100, Seita.9G462700, Seita.2G323900, Seita.2G435300, Seita.J004100, Seita.5G032000, Seita.4G133900, Seita.7G226600,
Seita.3G226300, Seita.7G262100, Seita.9G144800, Seita.2G095700, Seita.6G012900, Seita.6G070800, Seita.9G059400, Seita.8G093000, Seita.8G232500, Seita.6G084100, Seita.2G041800, Seita.6G121400, Seita.9G177900, Seita.4G217200, Seita.2G044700, Seita.5G200000, Seita.4G181200, Seita.9G188800, Seita.2G200900, Seita.1G058100, Seita.5G390800, Seita.1G161300, Seita.5G222200, Seita.6G152700, Seita.8G120400,
Seita.8G037400, Seita.8G176200, Seita.2G079900, Seita.7G225200, Seita.9G558700, Seita.8G156700, Seita.1G274100, Seita.8G215100, Seita.2G125700, Seita.5G351700, Seita.1G061900, Seita.7G123800, Seita.6G079500, Seita.6G133600, Seita.8G238300, Seita.9G131400, Seita.1G017100, Seita.5G138600, Seita.5G281700, Seita.2G403800, Seita.8G246100, Seita.9G286800, Seita.2G253800, Seita.4G258800, Seita.8G206900,
Seita.6G091500, Seita.4G203500, Seita.4G080200, Seita.5G091200, Seita.3G037000, Seita.8G138400, Seita.5G376600, Seita.1G047800, Seita.5G317900, Seita.5G438200, Seita.2G263700, Seita.9G269800, Seita.5G204400, Seita.9G030400, Seita.9G160400, Seita.4G292500, Seita.7G101300, Seita.5G282300, Seita.8G056500, Seita.5G206000, Seita.9G500900, Seita.4G240300, Seita.7G280500, Seita.9G446800, Seita.9G536000,
Seita.7G079100, Seita.9G045200, Seita.2G401600, Seita.5G433200, Seita.9G479700, Seita.7G310400, Seita.5G057300, Seita.4G158500, Seita.1G323800, Seita.2G212400, Seita.5G372200, Seita.7G114500, Seita.5G121800, Seita.1G189300, Seita.2G063200, Seita.1G346700, Seita.8G189700, Seita.3G393000, Seita.9G080600, Seita.9G466000, Seita.9G032400, Seita.3G174300, Seita.2G125100, Seita.1G371300, Seita.6G090300,
Seita.1G151300, Seita.5G383300, Seita.1G205700, Seita.1G019400, Seita.9G551700, Seita.6G113700, Seita.5G180700, Seita.4G258600, Seita.9G365700, Seita.7G304000, Seita.4G031900, Seita.9G005000, Seita.5G220100, Seita.5G105600, Seita.4G289800, Seita.3G312600, Seita.5G114500, Seita.8G211900, Seita.9G011300, Seita.5G162700, Seita.7G262800, Seita.5G187300, Seita.9G043400, Seita.8G164700, Seita.5G180000,
Seita.4G273700, Seita.3G389400, Seita.1G358700, Seita.5G030800, Seita.3G028400, Seita.3G337500, Seita.6G140900, Seita.8G016100, Seita.8G050300, Seita.5G264500, Seita.1G371400, Seita.2G283300, Seita.2G269800, Seita.3G248800, Seita.2G329000, Seita.8G181200, Seita.3G061500, Seita.9G525800, Seita.2G391000, Seita.8G235100, Seita.2G435200, Seita.2G111700, Seita.6G218300, Seita.9G250100, Seita.2G095800,
Seita.1G216700, Seita.3G385200, Seita.6G084400, Seita.5G415900, Seita.9G223600, Seita.5G155800, Seita.9G102800, Seita.3G294000, Seita.5G086200, Seita.7G207400, Seita.5G422300, Seita.1G219300, Seita.2G028800, Seita.1G151900, Seita.2G197700, Seita.2G215500, Seita.5G158800, Seita.1G355200, Seita.8G050100, Seita.7G042600, Seita.4G291300, Seita.7G330900, Seita.2G204500, Seita.2G018400, Seita.2G170400,
Seita.9G479200, Seita.9G145200, Seita.3G003400, Seita.9G349900, Seita.1G092100, Seita.5G387200, Seita.1G064200, Seita.9G195400, Seita.9G091400, Seita.3G090400, Seita.5G136200, Seita.8G065000, Seita.7G084400, Seita.9G498000, Seita.2G039000, Seita.5G190500, Seita.6G187900, Seita.4G072400, Seita.2G321600, Seita.2G289300, Seita.7G015800, Seita.1G344000, Seita.7G152900, Seita.8G047300, Seita.3G040200,
Seita.1G072100, Seita.5G181700, Seita.2G225100, Seita.5G234800, Seita.1G048400, Seita.3G089900, Seita.9G013900, Seita.9G421400, Seita.2G237700, Seita.5G466800, Seita.8G232900, Seita.4G104500, Seita.3G132300, Seita.1G014000, Seita.7G194500, Seita.9G069500, Seita.3G330100, Seita.5G100600, Seita.6G126600, Seita.8G042900, Seita.9G448500, Seita.2G227200, Seita.4G267900, Seita.1G003700, Seita.5G121900

Regulon: Seita.3G064100 targets
